A KEGG organism pathway
Organism: Danio aesculapii (panther danio) (Eukaryotes > Animals > Fishes > Cypriniformes)
The steps and any description are KEGG's general ones. This genome's genes are matched to them by orthology.
Only part of this genome's gene assignments is listed here.

[Interactions and regulation (reference wiring, genes placed by orthology)]
* trh activates trhra group (trhra, trhr2, trhrb, 130234205 [TRHR]).
* trhra group activates gnaq group (gnaq, gna11b, gnb1b, gnb1a, gnb4b, gnb5a, gnb5b, gng5, gng10, gng12b, gng12a, 130216025 [GNAQ], si:ch211-286b5.5).
* gnaq group activates plcb3/plcb2/130244867 [PLCB].
* 3',5'-Cyclic GMP activates prkg1a group (prkg1a, prkg3, prkg2, 130239796 [PRKG2]).
* sst5/sst1.1/sst1.2 activates sstr2b group (sstr2b, sstr2a, sst3b, sstr5, 130238743 [SSTR2]).
* sstr2b group activates gnaia group (gnaia, gnai1, gnai2b, gnai3, gnai2a, gnb1b, gnb1a, gnb4b, gnb5a, gnb5b, gng5, gng10, gng12b, gng12a, si:ch211-286b5.5).
* gnaia group inhibits adcy1b group (adcy1b, adcy1a, adcy2a, adcy2b, adcy3a, adcy5, adcy6a, adcy6b, adcy7, adcy8, adcy9a, adcy9b, 130247412 [ADCY3], si:ch211-132f19.7, si:dkey-206f10.1).
* adcy1b group activates 3',5'-Cyclic AMP.
* 3',5'-Cyclic AMP activates prkacaa group (prkacaa, prkacab, prkacba, prkacbb).
* crhb activates crhr2.
* crhr2 activates gnaq group, gnaia group and gnas group (gnas, gnb1b, gnb1a, gnb4b, gnb5a, gnb5b, gng5, gng10, gng12b, gng12a, si:ch211-286b5.5).
* gnas group activates adcy1b group.
* gnrhr2 group (gnrhr2, gnrhr3, gnrhr4, gnrhr1) activates gnaq group and gnas group.
* ghrhrl activates gnas group.
* L-Noradrenaline/L-Adrenaline activates adra1ba/adra1d, adra2a group (adra2a, adra2b, adra2db, adra2c, adra2da, 130236838 [ADRA2B]) and adrb1.
* adrb1 activates gnas group and gnaia group.
* adra2a group activates gnaia group.
* adra1ba/adra1d activates gnaq group.
* prlh2 activates prlhr2a group (prlhr2a, prlhr2b, prlh2r, si:dkey-202l22.3).
* prlhr2a group activates gnaq group and gnaia group.
* hcrtr2 activates gnaq group and gnas group.
* hamp inhibits slc40a1/si:ch211-254p10.2.
* Dopamine activates drd1b group (drd1b, drd1a, drd7, drd6b, drd5a, 130216520 [DRD5], 130244552 [DRD5]), drd2b group (drd2b, drd2a, drd2l, drd3, drd4a, drd4-rs, drd4b) and the complex of drd1b/drd1a + drd2b/drd2a/drd2l.
* drd2b group activates gnaia group.
* drd1b group activates gnas group.
* drd1b/drd1a activates gnaq group.
* drd1b/drd1a binds drd2b/drd2a/drd2l.
* agtr1b/agtr1a activates gnaq group.
* agtr2 activates gnaia group.
* gnaia group activates nos1.
* avp activates avpr1aa/avpr1ab.
* avpr1aa/avpr1ab activates gnas group.
* mchr1b group (mchr1b, mchr1a, mchr2b, mchr2a) activates gnaq group and gnaia group.
* oxtra/oxtrb activates gnaq group.
* igf1/igf2b/igf2a activates igf1rb/igf1ra.
* igf1rb/igf1ra activates irs1.
* irs1 activates pik3cd group (pik3cd, pik3ca, pik3cb, pik3r1, pik3r3b, pik3r2, zgc:158659).
* pdyn activates oprd1b/oprd1a/oprm1.
* oprd1b/oprd1a/oprm1 activates gnaq group and gnaia group.
* smtla activates ghra.
* ghra activates jak2b.
* jak2b activates stat5a/stat5b.
* beta-Endorphin activates oprd1b/oprd1a/oprm1.
* epoa/epob activates epor.
* epor activates jak2b.
* ghsrb/ghsra/130217483 [GHSR] activates gnas group and gnaq group.
* alpha-Melanotropin/beta-Melanotropin/gamma-Melanotropin activates mc2r/mc4r.
* mc2r/mc4r activates gnas group, gnaia group and gnaq group.
* Corticotropin activates mc2r/mc4r.
* fshr activates gnas group.
* 3',5'-Cyclic AMP activates rapgef3/rapgef4a.
* lhcgr activates gnas group and gnaq group.
* gucy2ca/gucy2cb activates 3',5'-Cyclic GMP.
* gna13b group (gna13b, gna13a, gnb1b, gnb1a, gnb4b, gnb5a, gnb5b, gng5, gng10, gng12b, gng12a, si:ch211-286b5.5) activates rhoac group (rhoac, rhoca, rhocb, rhoab, rhoaa, zgc:153713).
* prl2 activates prlra.
* prlra activates jak2b.
* jak2b activates stat3/stat5a/stat5b.
* Triiodothyronine activates thrb.
* vipb/vip activates ghrhra group (ghrhra, vipr1b, ghrhrb, vipr1a).
* ghrhra group activates gnas group, gnaia group and gnaq group.
* Triiodothyronine activates itgav/itgb3a/itgb3b.
* itgav/itgb3a/itgb3b activates plcb3/plcb2/130244867 [PLCB] and src.
* Thyroxine activates itgav/itgb3a/itgb3b.
* Estradiol-17beta activates esr1.
* esr1 activates src.
* src activates pik3cd group.
* smad1/smad5 activates smad4b group (smad4b, smad4a, smad10b, smad10a).
* pth1r activates gnaq group and gnas group.
* adipoqa/adipoqb activates adipor2/adipor1b/adipor1a.
* adipor2/adipor1b/adipor1a activates appl1.
* appl1 activates stk11.
* lepa activates lepr.
* lepr activates jak2b.
* mpl activates jak2b.

[Genes]
* zgc:158659 (130216873): phosphatidylinositol-4,5-bisphosphate 3-kinase catalytic subunit alpha/beta/delta [K00922; EC 2.7.1.153]
* pik3cd (130217267): phosphatidylinositol-4,5-bisphosphate 3-kinase catalytic subunit alpha/beta/delta [K00922; EC 2.7.1.153]
* pik3ca (130237220): phosphatidylinositol-4,5-bisphosphate 3-kinase catalytic subunit alpha/beta/delta [K00922; EC 2.7.1.153]
* pik3cb (130241470): phosphatidylinositol-4,5-bisphosphate 3-kinase catalytic subunit alpha/beta/delta [K00922; EC 2.7.1.153]
* dio1 (130234126): type I thyroxine 5'-deiodinase [K01562; EC 1.21.99.4]
* pik3r1 (130229562): phosphoinositide-3-kinase regulatory subunit alpha/beta/delta [K02649]
* pik3r3b (130230822): phosphoinositide-3-kinase regulatory subunit alpha/beta/delta [K02649]
* pik3r2 (130243551): phosphoinositide-3-kinase regulatory subunit alpha/beta/delta [K02649]
* adra1ba (130214651): adrenergic receptor alpha-1B [K04136]
* adra1d (130228270): adrenergic receptor alpha-1D [K04137]
* adra2a (130216716): adrenergic receptor alpha-2A [K04138]
* adra2b (130233368): adrenergic receptor alpha-2B [K04139]
* 130236838: adrenergic receptor alpha-2B [K04139]
* adra2db (130214610): adrenergic receptor alpha-2C [K04140]
* adra2c (130239609): adrenergic receptor alpha-2C [K04140]
* adra2da (130241256): adrenergic receptor alpha-2C [K04140]
* adrb1 (130238009): adrenergic receptor beta-1 [K04141]
* drd1b (130215294): dopamine receptor D1 [K04144]
* drd1a (130240783): dopamine receptor D1 [K04144]
* drd2b (130229658): dopamine receptor D2 [K04145]
* drd2a (130242440): dopamine receptor D2 [K04145]
* drd2l (130243927): dopamine receptor D2 [K04145]
* drd3 (130218698): dopamine receptor D3 [K04146]
* drd4a (130219474): dopamine receptor D4 [K04147]
* drd4-rs (130222477): dopamine receptor D4 [K04147]
* drd4b (130232963): dopamine receptor D4 [K04147]
* agtr1b (130218666): angiotensin II receptor type 1 [K04166]
* agtr1a (130243604): angiotensin II receptor type 1 [K04166]
* agtr2 (130229061): angiotensin II receptor type 2 [K04167]
* mc2r (130243631): melanocortin 2 receptor [K04200]
* mc4r (130236148): melanocortin 4 receptor [K04202]
* oprd1b (130243999): delta-type opioid receptor [K04213]
* oprd1a (130247189): delta-type opioid receptor [K04213]
* oprm1 (130240104): mu-type opioid receptor [K04215]
* sstr2b (130220171): somatostatin receptor 2 [K04218]
* sstr2a (130238400): somatostatin receptor 2 [K04218]
* 130238743: somatostatin receptor 2 [K04218]
* sst3b (130230008): somatostatin receptor 3 [K04219]
* sstr5 (130220849): somatostatin receptor 5 [K04221]
* sstr5 (130223782): somatostatin receptor 5 [K04221]
* avpr1aa (130219674): arginine vasopressin receptor 1A [K04226]
* avpr1ab (130223224): arginine vasopressin receptor 1A [K04226]
* oxtra (130230176): oxytocin receptor [K04229]
* oxtrb (130230194): oxytocin receptor [K04229]
* hcrtr2 (130239986): hypocretin (orexin) receptor 2 [K04239]
* fshr (130238337): follicle stimulating hormone receptor [K04247]
* lhcgr (130239504): lutropin-choriogonadotropic hormone receptor [K04248]
* gnrhr2 (130232943): gonadotropin-releasing hormone receptor [K04280]
* gnrhr3 (130243307): gonadotropin-releasing hormone receptor [K04280]
* gnrhr4 (130245641): gonadotropin-releasing hormone receptor [K04280]
* gnrhr1 (130246776): gonadotropin-releasing hormone receptor [K04280]
* 130234205: thyrotropin-releasing hormone receptor [K04282]
* trhra (130243499): thyrotropin-releasing hormone receptor [K04282]
* trhr2 (130245829): thyrotropin-releasing hormone receptor [K04282]
* trhrb (130246947): thyrotropin-releasing hormone receptor [K04282]
* 130217483: growth hormone secretagogue receptor [K04284]
* ghsrb (130218179): growth hormone secretagogue receptor [K04284]
* ghsra (130236056): growth hormone secretagogue receptor [K04284]
* prlhr2a (130234178): prolactin releasing hormone receptor [K04314]
* prlhr2b (130236442): prolactin releasing hormone receptor [K04314]
* si:dkey-202l22.3 (130242339): prolactin releasing hormone receptor [K04314]
* prlh2r (130244989): prolactin releasing hormone receptor [K04314]
* mchr1b (130221131): melanin-concentrating hormone receptor 1 [K04320]
* mchr1a (130230093): melanin-concentrating hormone receptor 1 [K04320]
* prkacaa (130221625): protein kinase A [K04345; EC 2.7.11.11]
* prkacab (130223178): protein kinase A [K04345; EC 2.7.11.11]
* prkacba (130237596): protein kinase A [K04345; EC 2.7.11.11]
* prkacbb (130239439): protein kinase A [K04345; EC 2.7.11.11]
* gng12b (130230682): guanine nucleotide-binding protein G(I)/G(S)/G(O) subunit gamma-12 [K04347]
* gng12a (130241385): guanine nucleotide-binding protein G(I)/G(S)/G(O) subunit gamma-12 [K04347]
* rapgef4a (130234470): Rap guanine nucleotide exchange factor 4 [K04351]
* jak2b (130229776): Janus kinase 2 [K04447; EC 2.7.10.2]
* smad4b (130228836): mothers against decapentaplegic homolog 4 [K04501]
* smad4a (130236062): mothers against decapentaplegic homolog 4 [K04501]
* smad10b (130243328): mothers against decapentaplegic homolog 4 [K04501]
* smad10a (130246351): mothers against decapentaplegic homolog 4 [K04501]
* zgc:153713 (130215970): Ras homolog gene family, member A [K04513]
* rhoac (130216979): Ras homolog gene family, member A [K04513]
* rhoca (130231069): Ras homolog gene family, member A [K04513]
* rhocb (130233458): Ras homolog gene family, member A [K04513]
* rhoab (130233490): Ras homolog gene family, member A [K04513]
* rhoaa (130233749): Ras homolog gene family, member A [K04513]
* ins (130228581): insulin [K04526]
* gnb1b (130231138): guanine nucleotide-binding protein G(I)/G(S)/G(T) subunit beta-1 [K04536]
* gnb1a (130234295): guanine nucleotide-binding protein G(I)/G(S)/G(T) subunit beta-1 [K04536]
* gnb4b (130237365): guanine nucleotide binding protein (G protein), beta polypeptide 4b [K04538]
* gnb5a (130219315): guanine nucleotide-binding protein subunit beta-5 [K04539]
* gnb5b (130245591): guanine nucleotide-binding protein subunit beta-5 [K04539]
* si:ch211-286b5.5 (130231073): guanine nucleotide-binding protein G(I)/G(S)/G(O) subunit gamma-5 [K04542]
* gng5 (130240733): guanine nucleotide-binding protein G(I)/G(S)/G(O) subunit gamma-5 [K04542]
* gng10 (130228387): guanine nucleotide-binding protein G(I)/G(S)/G(O) subunit gamma-10 [K04545]
* crhr2 (130239521): corticotropin releasing hormone receptor 2 [K04579]
* ghrhrl (130217471): growth hormone releasing hormone receptor [K04584]
* pth1r (130239506): parathyroid hormone receptor 1 [K04585]
* ghrhra (130213641): vasoactive intestinal peptide receptor 1 [K04589]
* vipr1b (130218213): vasoactive intestinal peptide receptor 1 [K04589]
* ghrhrb (130230136): vasoactive intestinal peptide receptor 1 [K04589]
* vipr1a (130242666): vasoactive intestinal peptide receptor 1 [K04589]
* gnaia (130219547): guanine nucleotide-binding protein G(i) subunit alpha [K04630]
* gnai1 (130222930): guanine nucleotide-binding protein G(i) subunit alpha [K04630]
* gnai2b (130231133): guanine nucleotide-binding protein G(i) subunit alpha [K04630]
* gnai3 (130233523): guanine nucleotide-binding protein G(i) subunit alpha [K04630]
* gnai2a (130237035): guanine nucleotide-binding protein G(i) subunit alpha [K04630]
* gnas (130231098): guanine nucleotide-binding protein G(s) subunit alpha [K04632]
* 130216025: guanine nucleotide-binding protein G(q) subunit alpha [K04634]
* gnaq (130229552): guanine nucleotide-binding protein G(q) subunit alpha [K04634]
* gna11b (130213995): guanine nucleotide-binding protein subunit alpha-11 [K04635]
* gna13b (130221400): guanine nucleotide-binding protein subunit alpha-13 [K04639]
* gna13a (130238544): guanine nucleotide-binding protein subunit alpha-13 [K04639]
* amh (130216222): anti-mullerian hormone [K04665]
* bmpr1ab (130238305): bone morphogenetic protein receptor type-1A [K04673; EC 2.7.11.30]
* bmpr1aa (130239847): bone morphogenetic protein receptor type-1A [K04673; EC 2.7.11.30]
* smad1 (130229166): mothers against decapentaplegic homolog 1 [K04676]
* stat3 (130220963): signal transducer and activator of transcription 3 [K04692]
* mchr2b (130240243): melanin-concentrating hormone receptor 2 [K05054]
* mchr2a (130243836): melanin-concentrating hormone receptor 2 [K05054]
* lepr (130230795): leptin receptor [K05062]
* epor (130220908): erythropoietin receptor [K05079]
* ghra (130233388): growth hormone receptor [K05080]
* prlra (130214842): prolactin receptor [K05081]
* mpl (130230140): thrombopoietin receptor [K05082]
* igf1rb (130231690): insulin-like growth factor 1 receptor [K05087; EC 2.7.10.1]
* igf1ra (130245261): insulin-like growth factor 1 receptor [K05087; EC 2.7.10.1]
* ccka (130242759): cholecystokinin [K05226]
* pomcb (130213557): proopiomelanocortin [K05228]
* pomca (130244449): proopiomelanocortin [K05228]
* sst5 (130231778): somatostatin [K05237]
* sst1.1 (130241847): somatostatin [K05237]
* sst1.2 (130241989): somatostatin [K05237]
* avp (130234212): arginine vasopressin [K05242]
* trh (130233235): thyrotropin-releasing hormone [K05253]
* crhb (130218230): corticotropin-releasing hormone [K05256]
* vipb (130237461): vasoactive intestinal peptide [K05264]
* vip (130239735): vasoactive intestinal peptide [K05264]
* prlh2 (130218783): prolactin-releasing peptide [K05269]
* lepa (130245931): leptin [K05424]
* epoa (130231811): erythropoietin [K05437]
* epob (130236554): erythropoietin [K05437]
* smtla (130245772): growth hormone [K05438]
* prl2 (130222528): prolactin [K05439]
* igf1 (130223025): insulin-like growth factor 1 [K05459]
* src (130217125): tyrosine-protein kinase Src [K05704; EC 2.7.10.2]
* 130216520: dopamine receptor D5 [K05840]
* drd7 (130228487): dopamine receptor D5 [K05840]
* drd6b (130238211): dopamine receptor D5 [K05840]
* drd5a (130240534): dopamine receptor D5 [K05840]
* 130244552: dopamine receptor D5 [K05840]
* plcb3 (130232387): phosphatidylinositol phospholipase C, beta [K05858; EC 3.1.4.11]
* plcb2 (130244130): phosphatidylinositol phospholipase C, beta [K05858; EC 3.1.4.11]
* 130244867: phosphatidylinositol phospholipase C, beta [K05858; EC 3.1.4.11]
* itgav (130234861): integrin alpha V [K06487]
* itgb3a (130221011): integrin beta 3 [K06493]
* itgb3b (130238285): integrin beta 3 [K06493]
* adipoqa (130218510): adiponectin [K07296]
* adipoqb (130235233): adiponectin [K07296]
* adipor2 (130223242): adiponectin receptor [K07297]
* adipor1b (130233442): adiponectin receptor [K07297]
* adipor1a (130237521): adiponectin receptor [K07297]
* stk11 (130214934): serine/threonine-protein kinase 11 [K07298; EC 2.7.11.1]
* prkg1a (130239553): cGMP-dependent protein kinase 1 [K07376; EC 2.7.11.12]
* rapgef3 (130217201): Rap guanine nucleotide exchange factor 3 [K08014]
* adcy1b (130234968): adenylate cyclase 1 [K08041; EC 4.6.1.1]
* adcy1a (130247931): adenylate cyclase 1 [K08041; EC 4.6.1.1]
* adcy2a (130242971): adenylate cyclase 2 [K08042; EC 4.6.1.1]
* adcy2b (130246713): adenylate cyclase 2 [K08042; EC 4.6.1.1]
* adcy3a (130242901): adenylate cyclase 3 [K08043; EC 4.6.1.1]
* 130247412: adenylate cyclase 3 [K08043; EC 4.6.1.1]
* adcy5 (130235198): adenylate cyclase 5 [K08045; EC 4.6.1.1]
* adcy6a (130216785): adenylate cyclase 6 [K08046; EC 4.6.1.1]
* adcy6b (130217498): adenylate cyclase 6 [K08046; EC 4.6.1.1]
* adcy7 (130232103): adenylate cyclase 7 [K08047; EC 4.6.1.1]
* si:ch211-132f19.7 (130244237): adenylate cyclase 8 [K08048; EC 4.6.1.1]
* adcy8 (130246771): adenylate cyclase 8 [K08048; EC 4.6.1.1]
* si:dkey-206f10.1 (130247836): adenylate cyclase 8 [K08048; EC 4.6.1.1]
* adcy9a (130216438): adenylate cyclase 9 [K08049; EC 4.6.1.1]
* adcy9b (130217188): adenylate cyclase 9 [K08049; EC 4.6.1.1]
* slc16a10 (130220196): MFS transporter, MCT family, solute carrier family 16 (monocarboxylic acid transporters), member 10 [K08187]
* thrb (130246638): thyroid hormone receptor beta [K08362]
* esr1 (130247499): estrogen receptor alpha [K08550]
* appl1 (130237403): DCC-interacting protein 13 alpha [K08733]
* slco1d1 (130222715): solute carrier organic anion transporter family, member 1D1 [K08747]
* stat5a (130220964): signal transducer and activator of transcription 5B [K11224]
* stat5b (130238722): signal transducer and activator of transcription 5B [K11224]
* gucy2ca (130220760): heat-stable enterotoxin receptor [K12320; EC 4.6.1.2]
* gucy2cb (130238494): heat-stable enterotoxin receptor [K12320; EC 4.6.1.2]
* nppc (130216163): natriuretic peptide C [K12336]
* nos1 (130228893): nitric-oxide synthase, brain [K13240; EC 1.14.13.39]
* bmpr1ba (130228839): bone morphogenetic protein receptor type-1B [K13578; EC 2.7.11.30]
* igf2b (130219243): insulin-like growth factor 2 [K13769]
* igf2a (130232248): insulin-like growth factor 2 [K13769]
* slc40a1 (130235253): solute carrier family 40 (iron-regulated transporter), member 1 [K14685]
* si:ch211-254p10.2 (130243813): solute carrier family 40 (iron-regulated transporter), member 1 [K14685]
* hephl1b (130236704): hephaestin [K14735; EC 1.16.3.1]
* hephl1a (130241477): hephaestin [K14735; EC 1.16.3.1]
* pdyn (130217425): proenkephalin B (prodynorphin) [K15840]
* irs1 (130241337): insulin receptor substrate 1 [K16172]
* smad5 (130240505): mothers against decapentaplegic homolog 5 [K16790]
* prkg3 (130213583): cGMP-dependent protein kinase 2 [K19477; EC 2.7.11.12]
* prkg2 (130228562): cGMP-dependent protein kinase 2 [K19477; EC 2.7.11.12]
* 130239796: cGMP-dependent protein kinase 2 [K19477; EC 2.7.11.12]
* hamp (130243637): hepcidin [K23106]

This pathway is Hormone signaling - Danio aesculapii (panther danio).
KEGG pathway daes04081
Class: Environmental Information Processing > Signaling molecules and interaction
